DTTP biosynthesis in Penicillium decumbens

Class: Pyrimidine metabolism. Proteins placed by automatic annotation (unreviewed entries).

Member: thymidylate synthase (EC 2.1.1.45). Genes: PENDEC_c014G05757 (A0A1V6P9S6)
  dUMP + (6R)-5,10-methylene-5,6,7,8-tetrahydrofolate = 7,8-dihydrofolate + dTMP [RHEA:12104]
